Organism: Acidovorax carolinensis NA2, genome GCF_002157165.1 (Betaproteobacteria); 38 of 67 orthologous groups of one pathway present.

- DusA, tRNA-dihydrouridine synthase (COG0042; EC 1.3.1.91): CBP33_RS03695 (WP_086911434.1, 348 aa), CBP33_RS09715 (WP_257789746.1, 327 aa), CBP33_RS13500 (WP_236749154.1, 337 aa)
  (1) 5,6-dihydrouridine(20) in tRNA + NADP(+) = uridine(20) in tRNA + NADPH + H(+). (2) 5,6-dihydrouridine(20) in tRNA + NAD(+) = uridine(20) in tRNA + NADH + H(+)
- MiaA, tRNA A37 N6-isopentenylltransferase MiaA (COG0324; EC 2.5.1.75): CBP33_RS13270 (WP_086912957.1, 330 aa)
  adenosine(37) in tRNA + dimethylallyl diphosphate = N(6)-dimethylallyladenosine(37) in tRNA + diphosphate
- MiaB, tRNA A37 methylthiotransferase MiaB (COG0621; EC 2.8.4.3): CBP33_RS03615 (WP_086911422.1, 450 aa), CBP33_RS07970 (WP_086912079.1, 463 aa)
  N(6)-dimethylallyladenosine(37) in tRNA + (sulfur carrier)-SH + AH2 + 2 S-adenosyl-L-methionine = 2-methylsulfanyl-N(6)-dimethylallyladenosine(37) in tRNA + (sulfur carrier)-H + 5'-deoxyadenosine + L-methionine + A + S-adenosyl-L-homocysteine + 2 H(+)
- TsaB, tRNA A37 threonylcarbamoyladenosine modification protein TsaB (COG1214): CBP33_RS17710 (WP_086913676.1, 244 aa)
- TsaC, tRNA A37 threonylcarbamoyladenosine synthetase subunit TsaC/SUA5/YrdC (COG0009; EC 2.7.7.87): CBP33_RS14415 (WP_086913153.1, 211 aa), CBP33_RS17685 (WP_086913672.1, 338 aa)
  L-threonine + hydrogencarbonate + ATP = L-threonylcarbamoyladenylate + diphosphate + H2O
- TsaD, tRNA A37 threonylcarbamoyltransferase TsaD (COG0533; EC 2.3.1.234): CBP33_RS06135 (WP_086911844.1, 347 aa)
  L-threonylcarbamoyladenylate + adenosine(37) in tRNA = N(6)-L-threonylcarbamoyladenosine(37) in tRNA + AMP + H(+)
- TsaE, tRNA A37 threonylcarbamoyladenosine biosynthesis protein TsaE (COG0802): CBP33_RS13220 (WP_086914139.1, 166 aa)
- TcdA, tRNA A37 threonylcarbamoyladenosine dehydratase (COG1179): CBP33_RS10965 (WP_086912579.1, 277 aa)
- TrmB, tRNA G46 N7-methylase TrmB (COG0220; EC 2.1.1.33): CBP33_RS10510 (WP_236749137.1, 255 aa)
  guanosine(46) in tRNA + S-adenosyl-L-methionine = N(7)-methylguanosine(46) in tRNA + S-adenosyl-L-homocysteine
- TrmD, tRNA G37 N-methylase TrmD (COG0336; EC 2.1.1.228): CBP33_RS14220 (WP_086913119.1, 252 aa)
  guanosine(37) in tRNA + S-adenosyl-L-methionine = N(1)-methylguanosine(37) in tRNA + S-adenosyl-L-homocysteine + H(+)
- MnmA, tRNA U34 2-thiouridine synthase MnmA/TrmU, contains the PP-loop ATPase domain (COG0482; EC 2.8.1.13): CBP33_RS18165 (WP_086913749.1, 381 aa)
  S-sulfanyl-L-cysteinyl-[protein] + uridine(34) in tRNA + AH2 + ATP = 2-thiouridine(34) in tRNA + L-cysteinyl-[protein] + A + AMP + diphosphate + H(+)
- MnmC, tRNA U34 5-methylaminomethyl-2-thiouridine-forming methyltransferase MnmC (COG4121; EC 2.1.1.61): CBP33_RS09030 (WP_086912257.1, 654 aa)
  5-aminomethyl-2-thiouridine(34) in tRNA + S-adenosyl-L-methionine = 5-methylaminomethyl-2-thiouridine(34) in tRNA + S-adenosyl-L-homocysteine + H(+)
- MnmE, tRNA U34 5-carboxymethylaminomethyl modifying GTPase MnmE/TrmE (COG0486): CBP33_RS18615 (WP_086913828.1, 474 aa)
- MnmG, tRNA U34 5-carboxymethylaminomethyl modifying enzyme MnmG/GidA (COG0445): CBP33_RS00200 (WP_086910881.1, 669 aa)
- PcnB, tRNA nucleotidyltransferase/poly(A) polymerase (COG0617; EC 2.7.7.72): CBP33_RS02420 (WP_086911222.1, 418 aa), CBP33_RS04900 (WP_086911643.1, 530 aa)
  a tRNA precursor + 2 CTP + ATP = a tRNA with a 3' CCA end + 3 diphosphate
- QueA, S-adenosylmethionine:tRNA-ribosyltransferase-isomerase (queuine synthetase) (COG0809; EC 2.4.99.17): CBP33_RS17030 (WP_086913564.1, 385 aa)
  7-aminomethyl-7-carbaguanosine(34) in tRNA + S-adenosyl-L-methionine = epoxyqueuosine(34) in tRNA + adenine + L-methionine + 2 H(+)
- QueC, 7-cyano-7-deazaguanine synthase (queuosine biosynthesis) (COG0603; EC 6.3.4.20): CBP33_RS00475 (WP_086910929.1, 234 aa)
  7-carboxy-7-carbaguanine + NH4(+) + 2 ATP = 7-cyano-7-carbaguanine + 2 AMP + 2 diphosphate + 2 H(+)
- QueD, 6-pyruvoyl-tetrahydropterin synthase (COG0720; EC 4.1.2.50): CBP33_RS04190 (WP_086911517.1, 125 aa)
  7,8-dihydroneopterin 3'-triphosphate + H2O = 6-carboxy-5,6,7,8-tetrahydropterin + triphosphate + acetaldehyde + 2 H(+)
- QueE, 7-carboxy-7-deazaguanine synthase NrdG/QueE (COG0602; EC:4.3.99.3): CBP33_RS04195 (WP_086911518.1, 212 aa)
  6-carboxy-5,6,7,8-tetrahydropterin + H(+) = 7-carboxy-7-carbaguanine + NH4(+)
- QueFC, NADPH-dependent 7-cyano-7-deazaguanine reductase QueF, C-terminal domain (COG0780; EC 1.7.1.13): CBP33_RS13955 (WP_086913075.1, 281 aa)
  7-aminomethyl-7-carbaguanine + 2 NADP(+) = 7-cyano-7-carbaguanine + 2 NADPH + 3 H(+)
- QueG, Epoxyqueuosine reductase QueG (queuosine biosynthesis) (COG1600; EC 1.17.99.6): CBP33_RS13215 (WP_086912947.1, 353 aa)
  epoxyqueuosine(34) in tRNA + AH2 = queuosine(34) in tRNA + A + H2O
- SelU, tRNA 2-selenouridine synthase SelU, contains rhodanese domain (COG2603; EC 2.5.1.-): CBP33_RS13485 (WP_086912993.1, 363 aa)
- SpoU, tRNA G18 (ribose-2'-O)-methylase SpoU (COG0566; EC 2.1.1.34): CBP33_RS10410 (WP_086912492.1, 249 aa), CBP33_RS12475 (WP_086912825.1, 257 aa)
  guanosine(18) in tRNA + S-adenosyl-L-methionine = 2'-O-methylguanosine(18) in tRNA + S-adenosyl-L-homocysteine + H(+)
- TadA, tRNA(Arg) A34 adenosine deaminase TadA (COG0590; EC 3.5.4.33): CBP33_RS04455 (WP_086911563.1, 175 aa), CBP33_RS08895 (WP_086912232.1, 464 aa)
  adenosine(34) in tRNA + H2O + H(+) = inosine(34) in tRNA + NH4(+)
- RluF, tRNA(Tyr)-35 pseudouridylate synthase RluF (COG1187): CBP33_RS02110 (WP_257789765.1, 288 aa), CBP33_RS02915 (WP_086911309.1, 261 aa), CBP33_RS06495 (WP_204246728.1, 176 aa), CBP33_RS12745 (WP_086912871.1, 249 aa), CBP33_RS12860 (WP_157896593.1, 523 aa)
- Tgt, Queuine/archaeosine tRNA-ribosyltransferase (COG0343; EC 2.4.2.29): CBP33_RS16515 (WP_086913491.1, 390 aa)
  7-aminomethyl-7-carbaguanine + guanosine(34) in tRNA = 7-aminomethyl-7-carbaguanosine(34) in tRNA + guanine
- TilS, tRNA(Ile)-lysidine synthase TilS/MesJ or tRNA-C32 2-thiocytidine synthase TtcA (COG0037; EC 6.3.4.19;EC 2.8.1.-): CBP33_RS02390 (WP_236749213.1, 317 aa), CBP33_RS06635 (WP_086911925.1, 320 aa)
  cytidine(34) in tRNA(Ile2) + L-lysine + ATP = lysidine(34) in tRNA(Ile2) + AMP + diphosphate + H(+)
- Trm4, tRNA-C34 or C48 C5-methylase Trm4/Trm9 (COG0144; EC:2.1.1.229;EC 2.1.1.-): CBP33_RS01660 (WP_086911097.1, 456 aa), CBP33_RS14330 (WP_086913136.1, 424 aa)
  5-(carboxymethyl)uridine(34) in tRNA + S-adenosyl-L-methionine = 5-(2-methoxy-2-oxoethyl)uridine(34) in tRNA + S-adenosyl-L-homocysteine
- Trm7, tRNA-C32/G34 (ribose-2'-O)-methylase Trm7 (COG0293; EC 2.1.1.205): CBP33_RS12435 (WP_086912817.1, 220 aa)
  cytidine(32)/guanosine(34) in tRNA + 2 S-adenosyl-L-methionine = 2'-O-methylcytidine(32)/2'-O-methylguanosine(34) in tRNA + 2 S-adenosyl-L-homocysteine + 2 H(+)
- TrmA, tRNA/tmRNA/rRNA uracil-C5-methylase, TrmA/RlmC/RlmD family (COG2265; EC 2.1.1.35;EC 2.1.1.189;EC 2.1.1.190): CBP33_RS11205 (WP_086912620.1, 487 aa)
  uridine(54) in tRNA + S-adenosyl-L-methionine = 5-methyluridine(54) in tRNA + S-adenosyl-L-homocysteine + H(+); uridine(747) in 23S rRNA + S-adenosyl-L-methionine = 5-methyluridine(747) in 23S rRNA + S-adenosyl-L-homocysteine + H(+); uridine(1939) in 23S rRNA + S-adenosyl-L-methionine = 5-methyluridine(1939) in 23S rRNA + S-adenosyl-L-homocysteine + H(+)
- TrmJ, tRNA-C32,U32 (ribose-2'-O)-methylase TrmJ or a related methyltransferase (COG0565; EC 2.1.1.200): CBP33_RS05980 (WP_086911818.1, 263 aa)
  (1) cytidine(32) in tRNA + S-adenosyl-L-methionine = 2'-O-methylcytidine(32) in tRNA + S-adenosyl-L-homocysteine + H(+). (2) uridine(32) in tRNA + S-adenosyl-L-methionine = 2'-O-methyluridine(32) in tRNA + S-adenosyl-L-homocysteine + H(+)
- CmoB, tRNA-U34 carboxymethyltransferase CmoB (COG0500; EC 2.5.1.-): CBP33_RS06395 (WP_086911888.1, 211 aa)
- CmoM, tRNA-U34 5-carboxymethoxyuridine methylase CmoM (COG2227; EC:2.1.1.-): CBP33_RS08335 (WP_086912136.1, 236 aa), CBP33_RS08615 (WP_086912182.1, 238 aa), CBP33_RS11360 (WP_086912646.1, 208 aa), CBP33_RS13080 (WP_086912921.1, 183 aa)
- TapT, tRNA-U47 aminocarboxypropyltransferase TapT (COG1187; EC:2.5.1.25): CBP33_RS02110 (WP_257789765.1, 288 aa), CBP33_RS02915 (WP_086911309.1, 261 aa), CBP33_RS06495 (WP_204246728.1, 176 aa), CBP33_RS12745 (WP_086912871.1, 249 aa), CBP33_RS12860 (WP_157896593.1, 523 aa)
  a uridine in tRNA + S-adenosyl-L-methionine = a 3-[(3S)-3-amino-3-carboxypropyl]uridine in tRNA + S-methyl-5'-thioadenosine + H(+)
- TrmL, tRNA(Leu) C34 or U34 (ribose-2'-O)-methylase TrmL, contains SPOUT domain (COG0219; EC 2.1.1.207): CBP33_RS03945 (WP_086911476.1, 167 aa)
  (1) cytidine(34) in tRNA + S-adenosyl-L-methionine = 2'-O-methylcytidine(34) in tRNA + S-adenosyl-L-homocysteine + H(+). (2) 5-carboxymethylaminomethyluridine(34) in tRNA(Leu) + S-adenosyl-L-methionine = 5-carboxymethylaminomethyl-2'-O-methyluridine(34) in tRNA(Leu) + S-adenosyl-L-homocysteine + H(+)
- Trm14, tRNA-G6 N2-methylase Trm14 (COG0116; EC 2.1.1.256): CBP33_RS17440 (WP_086913633.1, 430 aa)
  guanosine(6) in tRNA + S-adenosyl-L-methionine = N(2)-methylguanosine(6) in tRNA + S-adenosyl-L-homocysteine + H(+)
- TruA, tRNA-U38,U39,U40 pseudouridine synthase TruA (COG0101; EC 5.4.99.12): CBP33_RS13715 (WP_086913033.1, 289 aa)
  uridine(38/39/40) in tRNA = pseudouridine(38/39/40) in tRNA
- TruB, tRNA-U55 pseudouridine synthase TruB (COG0130; EC 5.4.99.25): CBP33_RS11295 (WP_086914100.1, 330 aa)
  uridine(55) in tRNA = pseudouridine(55) in tRNA
Not found in this genome: MiaE (COG4445), Bud32 (COG3642), Pcc1 (COG2892), Trm11 (COG1041), CCA1 (COG1746), Cgi121 (COG1617), Gcd14 (COG2519), Pus10 (COG1258), SEN2 (COG1676), Tan1 (COG1818), Thg1 (COG4021), TiaS (COG1571), TmcA (COG1444), TmcAL (COG1323), Trl1 (COG5324), Trm5 (COG2520), TrmFO (COG1206), Dcm (COG0270), TrmK (COG2384), TrmN6 (COG4123), TrmO (COG1720), TrmR (COG4122), TrmY (COG1901), Trm1 (COG1867), Trm10 (COG2419), TruD (COG0585), Tyw1 (COG0731), Tyw3 (COG1590),  (COG2117)

Pathway or system: tRNA modification.
